Organism: Phytophthora infestans. Proteins placed by automatic annotation (unreviewed entries).

Sub-pathway: thiamine diphosphate from thiamine
Step 1 of 1: thiamine diphosphokinase (EC 2.7.6.2). Genes: GN244_ATG04058 (A0A833W611)
  thiamine + ATP = thiamine diphosphate + AMP + H(+) [RHEA:11576]

Pathway: thiamine diphosphate biosynthesis (cofactor biosynthesis) in Phytophthora infestans.
